Pathway: Vitamin B6 metabolism - Hyphococcus flavus
KEGG pathway hfl00750
Organism: Hyphococcus flavus (Prokaryotes > Bacteria > Alphaproteobacteria > Hyphococcus)
Derived from the reference map by orthology, which does not show that the pathway is active here.
Class: Metabolism > Metabolism of cofactors and vitamins

Pyridoxal phosphate biosynthesis, erythrose-4P => pyridoxal-P (module M00124, partly present):
1. D-Erythrose 4-phosphate <=> 4-Phospho-D-erythronate. Reaction R01825. No gene is listed for this step.
2. 4-Phospho-D-erythronate <=> 2-Oxo-3-hydroxy-4-phosphobutanoate. Reaction R04210. No gene is listed for this step.
3. 2-Oxo-3-hydroxy-4-phosphobutanoate <=> O-Phospho-4-hydroxy-L-threonine. O-Phospho-4-hydroxy-L-threonine + 2-Oxoglutarate <=> 2-Oxo-3-hydroxy-4-phosphobutanoate + L-Glutamate (R05085, EC 2.6.1.52). Catalysed by phosphoserine aminotransferase: PUV54_04085.
4. O-Phospho-4-hydroxy-L-threonine => 2-Amino-3-oxo-4-phosphonooxybutyrate. O-Phospho-4-hydroxy-L-threonine + NAD+ <=> 2-Amino-3-oxo-4-phosphonooxybutyrate + NADH + H+ (R05681, EC 1.1.1.262). Catalysed by 4-hydroxythreonine-4-phosphate dehydrogenase: pdxA (PUV54_00540).
5. 2-Amino-3-oxo-4-phosphonooxybutyrate => 3-Amino-2-oxopropyl phosphate. 2-Amino-3-oxo-4-phosphonooxybutyrate <=> 3-Amino-2-oxopropyl phosphate + CO2 (R07406, EC 1.1.1.262). Catalysed by 4-hydroxythreonine-4-phosphate dehydrogenase: pdxA.
6. 3-Amino-2-oxopropyl phosphate => Pyridoxine phosphate. 3-Amino-2-oxopropyl phosphate + 1-Deoxy-D-xylulose 5-phosphate <=> Pyridoxine phosphate + Orthophosphate + 2 H2O (R05838, EC 2.6.99.2). Catalysed by pyridoxine 5-phosphate synthase: PUV54_11240.
7. Pyridoxine phosphate => Pyridoxal phosphate. Pyridoxine phosphate + Oxygen <=> Hydrogen peroxide + Pyridoxal phosphate (R00278, EC 1.4.3.5). Catalysed by pyridoxamine 5'-phosphate oxidase: pdxH (PUV54_09585).

Further reactions:
- O-Phospho-4-hydroxy-L-threonine => 4-Hydroxy-L-threonine. O-Phospho-4-hydroxy-L-threonine + H2O <=> 4-Hydroxy-L-threonine + Orthophosphate (R05086, EC 4.2.3.1). Catalysed by threonine synthase: PUV54_02060, PUV54_14705, thrC (PUV54_15820).
- Pyridoxine <=> Pyridoxal. Pyridoxine + Oxygen <=> Pyridoxal + Hydrogen peroxide (R01711, EC 1.4.3.5). Catalysed by pyridoxamine 5'-phosphate oxidase: pdxH.
- Pyridoxamine phosphate => Pyridoxal phosphate. Pyridoxamine phosphate + H2O + Oxygen <=> Pyridoxal phosphate + Ammonia + Hydrogen peroxide (R00277, EC 1.4.3.5). Catalysed by pyridoxamine 5'-phosphate oxidase: pdxH.
- Pyridoxamine <=> Pyridoxal. Pyridoxamine + H2O + Oxygen <=> Pyridoxal + Ammonia + Hydrogen peroxide (R01710, EC 1.4.3.5). Catalysed by pyridoxamine 5'-phosphate oxidase: pdxH.
